# Bacterial chemotaxis - Hymenobacter yonginensis
KEGG pathway hyk02030
Organism: Hymenobacter yonginensis (Prokaryotes > Bacteria > Bacteroidota > Hymenobacter)
Genes are placed on KEGG's reference pathway by orthology. The organism may not use every step.
Class: Cellular Processes > Cell motility

Chemotaxis is the process by which cells sense chemical gradients in their environment and then move towards more favorable conditions. In chemotaxis, events at the receptors control autophosphorylation of the CheA histidine kinase, and the phosphohistidine is the substrate for the response regulator CheY, which catalyzes the transfer of the phosphoryl group to a conserved aspartate. The resulting CheY-P can interact with the switch mechanism in the motor. This interaction causes a change in behavior, such as in direction or speed of rotation of flagella.

Interactions and regulation (reference wiring, genes placed by orthology)
O9Z63_05630 [cheA] activates O9Z63_05620 [cheY] and O9Z63_05625 [cheB] by phosphorylation.
O9Z63_05620 [cheY] dissociates from O9Z63_05635 [cheC].

Genes
O9Z63_05630: chemotaxis protein CheA [K03407; EC 2.7.13.3]
O9Z63_05615: chemotaxis protein CheW [K03408]
O9Z63_05620: response regulator [K03413]
O9Z63_05635: chemotaxis protein CheC [K03410]
O9Z63_05625: hypothetical protein [K03412; EC 3.1.1.61, 3.5.1.44]
O9Z63_06405: OmpA family protein [K02557]
O9Z63_12940: OmpA family protein [K02557]
